Pathway: Carbon fixation in photosynthetic organisms - Acinetobacter lanii
KEGG pathway alj00710
Organism: Acinetobacter lanii (Prokaryotes > Bacteria > other Gammaproteobacteria > Acinetobacter)
Derived from the reference map by orthology, which does not show that the pathway is active here.
Class: Metabolism > Energy metabolism

## CAM (Crassulacean acid metabolism), dark (module M00168, complete in this genome)
1) Phosphoenolpyruvate + CO2 => Oxaloacetate. Orthophosphate + Oxaloacetate <=> H2O + Phosphoenolpyruvate + CO2 (R00345, EC 4.1.1.31). Catalysed by phosphoenolpyruvate carboxylase: ppc (G8D99_15245).
2) Oxaloacetate => (S)-Malate. (S)-Malate + NAD+ <=> Oxaloacetate + NADH + H+ (R00342, EC 1.1.1.37). Catalysed by malate dehydrogenase: G8D99_02165.

## Reductive pentose phosphate cycle (Calvin cycle) (module M00165, partly present)
1) CO2 + D-Ribulose 1,5-bisphosphate => 3-Phospho-D-glycerate. Reaction R00024. No gene is listed for this step.
2) 3-Phospho-D-glycerate => 3-Phospho-D-glyceroyl phosphate. ATP + 3-Phospho-D-glycerate <=> ADP + 3-Phospho-D-glyceroyl phosphate (R01512, EC 2.7.2.3). Catalysed by phosphoglycerate kinase: G8D99_09155.
3) 3-Phospho-D-glyceroyl phosphate => D-Glyceraldehyde 3-phosphate. D-Glyceraldehyde 3-phosphate + Orthophosphate + NAD+ <=> 3-Phospho-D-glyceroyl phosphate + NADH + H+ (R01061, EC 1.2.1.12). Catalysed by glyceraldehyde 3-phosphate dehydrogenase (phosphorylating): G8D99_05210, G8D99_09920.
4) D-Glyceraldehyde 3-phosphate <=> Glycerone phosphate (R01015, EC 5.3.1.1). Catalysed by triosephosphate isomerase (TIM): G8D99_13925.
5) D-Glyceraldehyde 3-phosphate + Glycerone phosphate => D-Fructose 1,6-bisphosphate. D-Fructose 1,6-bisphosphate <=> Glycerone phosphate + D-Glyceraldehyde 3-phosphate (R01068, EC 4.1.2.13). Catalysed by fructose-bisphosphate aldolase, class II: G8D99_09145.
6) D-Fructose 1,6-bisphosphate => D-Fructose 6-phosphate. D-Fructose 1,6-bisphosphate + H2O <=> D-Fructose 6-phosphate + Orthophosphate (R00762, EC 3.1.3.11). Catalysed by fructose-1,6-bisphosphatase I: G8D99_04910.
7) D-Fructose 6-phosphate + D-Glyceraldehyde 3-phosphate <=> D-Erythrose 4-phosphate + D-Xylulose 5-phosphate (R01067, EC 2.2.1.1). Catalysed by transketolase: tkt (G8D99_06640).
8) D-Erythrose 4-phosphate + Glycerone phosphate => Sedoheptulose 1,7-bisphosphate. Sedoheptulose 1,7-bisphosphate <=> Glycerone phosphate + D-Erythrose 4-phosphate (R01829, EC 4.1.2.13). Catalysed by fructose-bisphosphate aldolase, class II: G8D99_09145.
9) From the product of step 7: D-Erythrose 4-phosphate + D-Fructose 6-phosphate => Sedoheptulose 7-phosphate + D-Glyceraldehyde 3-phosphate. Sedoheptulose 7-phosphate + D-Glyceraldehyde 3-phosphate <=> D-Erythrose 4-phosphate + D-Fructose 6-phosphate (R08575, EC 2.2.1.2). Catalysed by transaldolase: tal (G8D99_09315).
10) From the product of step 8: Sedoheptulose 1,7-bisphosphate => Sedoheptulose 7-phosphate. Reaction R01845. No gene is listed for this step.
11) Sedoheptulose 7-phosphate + D-Glyceraldehyde 3-phosphate <=> D-Ribose 5-phosphate + D-Xylulose 5-phosphate (R01641, EC 2.2.1.1). Catalysed by transketolase: tkt.
12) D-Ribose 5-phosphate <=> D-Ribulose 5-phosphate (R01056, EC 5.3.1.6). Catalysed by ribose 5-phosphate isomerase A: rpiA (G8D99_06960).
13) From the product of step 11: D-Xylulose 5-phosphate => D-Ribulose 5-phosphate. D-Ribulose 5-phosphate <=> D-Xylulose 5-phosphate (R01529, EC 5.1.3.1). Catalysed by ribulose-phosphate 3-epimerase: rpe (G8D99_12015).
14) D-Ribulose 5-phosphate => D-Ribulose 1,5-bisphosphate. Reaction R01523. No gene is listed for this step.

## Further reactions
- (S)-Malate <=> Pyruvate + CO2. (S)-Malate + NADP+ <=> Pyruvate + CO2 + NADPH + H+ (R00216, EC 1.1.1.40). Catalysed by malate dehydrogenase (oxaloacetate-decarboxylating)(NADP+): G8D99_04695.

## Modules complete in this genome
- CAM (Crassulacean acid metabolism), dark (M00168)
